One subsystem of EMBL GEMs Xanthomonas translucens pv undulosa Xtu 4699, a genome-scale metabolic model of Xanthomonas translucens pv undulosa Xtu 4699: 121 reactions and 49 genes.
The model file names no subsystems; reactions are grouped by the subsystem or pathway that their identifiers have in BiGG, VMH, KEGG or MetaCyc, so a group may be only a fragment of its pathway.

1. 1,2 diacylglycerol transport via flipping (periplasm to cytoplasm, n-C16:1)
   1,2-Diacyl-sn-glycerol (dihexadec-9-enoyl, n-C16:1) [periplasm] → 1,2-Diacyl-sn-glycerol (dihexadec-9-enoyl, n-C16:1) [cytosol]

2. 1,2 diacylglycerol transport via flipping (periplasm to cytoplasm, n-C18:1)
   1,2-Diacyl-sn-glycerol (dioctadec-11-enoyl, n-C18:1) [periplasm] → 1,2-Diacyl-sn-glycerol (dioctadec-11-enoyl, n-C18:1) [cytosol]

3. 2-Acyl-sn-glycero-3-phosphoethanolamine (n-C12:0) transporter via facilitated diffusion (periplasm)
   2-Acyl-sn-glycero-3-phosphoethanolamine (n-C12:0) [periplasm] → 2-Acyl-sn-glycero-3-phosphoethanolamine (n-C12:0) [cytosol]

4. 2-Acyl-sn-glycero-3-phosphoethanolamine (n-C14:0) transporter via facilitated diffusion (periplasm)
   2-Acyl-sn-glycero-3-phosphoethanolamine (n-C14:0) [periplasm] → 2-Acyl-sn-glycero-3-phosphoethanolamine (n-C14:0) [cytosol]

5. 2-Acyl-sn-glycero-3-phosphoethanolamine (n-C14:1) transporter via facilitated diffusion (periplasm)
   2-Acyl-sn-glycero-3-phosphoethanolamine (n-C14:1) [periplasm] → 2-Acyl-sn-glycero-3-phosphoethanolamine (n-C14:1) [cytosol]

6. 2-Acyl-sn-glycero-3-phosphoethanolamine (n-C16:0) transporter via facilitated diffusion (periplasm)
   2-Acyl-sn-glycero-3-phosphoethanolamine (n-C16:0) [periplasm] → 2-Acyl-sn-glycero-3-phosphoethanolamine (n-C16:0) [cytosol]

7. 2-Acyl-sn-glycero-3-phosphoethanolamine (n-C16:1) transporter via facilitated diffusion (periplasm)
   2-Acyl-sn-glycero-3-phosphoethanolamine (n-C16:1) [periplasm] → 2-Acyl-sn-glycero-3-phosphoethanolamine (n-C16:1) [cytosol]

8. 2-Acyl-sn-glycero-3-phosphoethanolamine (n-C18:0) transporter via facilitated diffusion (periplasm)
   2-Acyl-sn-glycero-3-phosphoethanolamine (n-C18:0) [periplasm] → 2-Acyl-sn-glycero-3-phosphoethanolamine (n-C18:0) [cytosol]

9. 2-Acyl-sn-glycero-3-phosphoethanolamine (n-C18:1) transporter via facilitated diffusion (periplasm)
   2-Acyl-sn-glycero-3-phosphoethanolamine (n-C18:1) [periplasm] → 2-Acyl-sn-glycero-3-phosphoethanolamine (n-C18:1) [cytosol]

10. 2-Acyl-sn-glycero-3-phosphoglycerol (n-C12:0) transporter via facilitated diffusion (periplasm)
   2-Acyl-sn-glycero-3-phosphoglycerol (n-C12:0) [periplasm] → 2-Acyl-sn-glycero-3-phosphoglycerol (n-C12:0) [cytosol]

11. 2-Acyl-sn-glycero-3-phosphoglycerol (n-C14:0) transporter via facilitated diffusion (periplasm)
   2-Acyl-sn-glycero-3-phosphoglycerol (n-C14:0) [periplasm] → 2-Acyl-sn-glycero-3-phosphoglycerol (n-C14:0) [cytosol]

12. 2-Acyl-sn-glycero-3-phosphoglycerol (n-C14:1) transporter via facilitated diffusion (periplasm)
   2-Acyl-sn-glycero-3-phosphoglycerol (n-C14:1) [periplasm] → 2-Acyl-sn-glycero-3-phosphoglycerol (n-C14:1) [cytosol]

13. 2-Acyl-sn-glycero-3-phosphoglycerol (n-C16:0) transporter via facilitated diffusion (periplasm)
   2-Acyl-sn-glycero-3-phosphoglycerol (n-C16:0) [periplasm] → 2-Acyl-sn-glycero-3-phosphoglycerol (n-C16:0) [cytosol]

14. 2-Acyl-sn-glycero-3-phosphoglycerol (n-C16:1) transporter via facilitated diffusion (periplasm)
   2-Acyl-sn-glycero-3-phosphoglycerol (n-C16:1) [periplasm] → 2-Acyl-sn-glycero-3-phosphoglycerol (n-C16:1) [cytosol]

15. 2-Acyl-sn-glycero-3-phosphoglycerol (n-C18:0) transporter via facilitated diffusion (periplasm)
   2-Acyl-sn-glycero-3-phosphoglycerol (n-C18:0) [periplasm] → 2-Acyl-sn-glycero-3-phosphoglycerol (n-C18:0) [cytosol]

16. 2-Acyl-sn-glycero-3-phosphoglycerol (n-C18:1) transporter via facilitated diffusion (periplasm)
   2-Acyl-sn-glycero-3-phosphoglycerol (n-C18:1) [periplasm] → 2-Acyl-sn-glycero-3-phosphoglycerol (n-C18:1) [cytosol]

17. 2DHGLCNkt tpp
   H+ [periplasm] + 2-Dehydro-D-gluconate [periplasm] → H+ [cytosol] + 2-Dehydro-D-gluconate [cytosol]

18. H+/Isovalerate symport (periplasm)
   H+ [periplasm] + 3-Methylbutanoic acid [periplasm] → H+ [cytosol] + 3-Methylbutanoic acid [cytosol]

19. 3OXOADPt LPAREN pp RPAREN
   H+ [periplasm] + 3-Oxoadipate [periplasm] ⇌ H+ [cytosol] + 3-Oxoadipate [cytosol]
   Genes: WP_047324386.1

20. 4 hydroxyphenylacetate transport in via proton symport periplasm
   H+ [periplasm] + 4-Hydroxyphenylacetate [periplasm] → H+ [cytosol] + 4-Hydroxyphenylacetate [cytosol]
   Genes: WP_047325274.1

21. 4-aminobutyrate transport in via proton symport (periplasm)
   4-Aminobutanoate [periplasm] + H+ [periplasm] → 4-Aminobutanoate [cytosol] + H+ [cytosol]
   Genes: WP_038237325.1

22. Acetate reversible transport via proton symport (periplasm)
   Acetate [periplasm] + H+ [periplasm] ⇌ Acetate [cytosol] + H+ [cytosol]
   Genes: WP_003477534.1

23. 2-oxoglutarate reversible transport via symport (periplasm)
   2-Oxoglutarate [periplasm] + H+ [periplasm] ⇌ 2-Oxoglutarate [cytosol] + H+ [cytosol]
   Genes: WP_047324386.1

24. L-alanine transport in via proton symport (periplasm)
   L-Alanine [periplasm] + H+ [periplasm] → L-Alanine [cytosol] + H+ [cytosol]
   Genes: WP_003465786.1

25. Arginine/agmatine antiport (periplasm)
   Agmatine [cytosol] + L-Arginine [periplasm] ⇌ L-Arginine [cytosol] + Agmatine [periplasm]

26. Arsenite efflux via ATP hydrolysis (periplasm), EC 3.6.3.16
   Arsenite [cytosol] + ATP [cytosol] + H2O [cytosol] → ADP [cytosol] + H+ [cytosol] + Phosphate [cytosol] + Arsenite [periplasm]
   Genes: WP_004425821.1

27. Arsenate reversible transport via symport (periplasm)
   H+ [periplasm] + Arsenate [periplasm] ⇌ Arsenate [cytosol] + H+ [cytosol]
   Genes: WP_003471295.1

28. Aspartate transport via proton symport (2 H) (periplasm)
   L-Aspartate [periplasm] + 2 H+ [periplasm] → L-Aspartate [cytosol] + 2 H+ [cytosol]
   Genes: WP_003477534.1

29. L-aspartate transport in via proton symport (periplasm)
   L-Aspartate [periplasm] + H+ [periplasm] → L-Aspartate [cytosol] + H+ [cytosol]
   Genes: WP_003477314.1

30. Beta-alanine transport in via proton symport (periplasm)
   Beta-Alanine [periplasm] + H+ [periplasm] → Beta-Alanine [cytosol] + H+ [cytosol]
   Genes: WP_003465786.1

31. Benzoate transport in via proton symport (periplasm)
   H+ [periplasm] + Benzoate [periplasm] → H+ [cytosol] + Benzoate [cytosol]
   Genes: WP_003477534.1

32. L-Cysteinylglycine (Cys-Gly) transport via ABC system (periplasm)
   ATP [cytosol] + H2O [cytosol] + Cys-Gly [periplasm] → ADP [cytosol] + Cys-Gly [cytosol] + H+ [cytosol] + Phosphate [cytosol]

33. CITt kt
   Citrate [periplasm] + H+ [periplasm] → Citrate [cytosol] + H+ [cytosol]
   Genes: WP_003465240.1

34. CO2 transporter via diffusion (periplasm)
   CO2 [periplasm] ⇌ CO2 [cytosol]
   Genes: none (spontaneous)

35. L-carnitine outward transport (H+ antiport)
   L-Carnitine [periplasm] + H+ [periplasm] ⇌ L-Carnitine [cytosol] + H+ [cytosol]
   Genes: WP_003466988.1

36. Chromate transport via ABC system (periplasm)
   ATP [cytosol] + H2O [cytosol] + Chromate [periplasm] → ADP [cytosol] + H+ [cytosol] + Phosphate [cytosol] + Chromate [cytosol]
   Genes: WP_038238777.1 and WP_047324587.1 and WP_047324588.1 and WP_047324589.1

37. L-cysteine export via ABC system (cytoplasm to periplasm), EC 3.6.3.21
   ATP [cytosol] + L-Cysteine [cytosol] + H2O [cytosol] → ADP [cytosol] + H+ [cytosol] + Phosphate [cytosol] + L-Cysteine [periplasm]
   Genes: WP_047324863.1 and WP_047324864.1

38. D-alanine transport in via proton symport (periplasm)
   D-Alanine [periplasm] + H+ [periplasm] → D-Alanine [cytosol] + H+ [cytosol]
   Genes: WP_003465786.1

39. 2-dehydro-3-deoxy-D-gluconate transport via proton symport, reversible (periplasm)
   2-Dehydro-3-deoxy-D-gluconate [periplasm] + H+ [periplasm] ⇌ 2-Dehydro-3-deoxy-D-gluconate [cytosol] + H+ [cytosol]
   Genes: WP_003468749.1

40. D-serine transport in via proton symport (periplasm)
   H+ [periplasm] + D-Serine [periplasm] → H+ [cytosol] + D-Serine [cytosol]
   Genes: WP_003465786.1

41. Ethanol reversible transport via diffusion (periplasm)
   Ethanol [periplasm] ⇌ Ethanol [cytosol]
   Genes: none (spontaneous)

42. Fatty-acid--CoA ligase (isobutanoate transport via vectoral Co-A coupling)
   ATP [cytosol] + Coenzyme A [cytosol] + H+ [periplasm] + Isobutyrate [periplasm] → AMP [cytosol] + H+ [cytosol] + Diphosphate [cytosol] + Isobutyryl-CoA [cytosol]
   Genes: WP_003468117.1

43. Fatty-acid--CoA ligase (butanoate transport via vectoral Co-A coupling)
   ATP [cytosol] + Coenzyme A [cytosol] + Butyrate (n-C4:0) [periplasm] + H+ [periplasm] → AMP [cytosol] + Butanoyl-CoA [cytosol] + H+ [cytosol] + Diphosphate [cytosol]
   Genes: WP_003468117.1

44. Fatty-acid--CoA ligase (isovalerate transport via vectoral Co-A coupling)
   ATP [cytosol] + Coenzyme A [cytosol] + H+ [periplasm] + 3-Methylbutanoic acid [periplasm] → AMP [cytosol] + H+ [cytosol] + Diphosphate [cytosol] + Isovaleryl-CoA [cytosol]
   Genes: WP_003468117.1

45. Iron (II) transport via ABC system (GTP) (periplasm)
   GTP [cytosol] + H2O [cytosol] + Fe2+ [periplasm] → Fe2+ [cytosol] + GDP [cytosol] + H+ [cytosol] + Phosphate [cytosol]
   Genes: WP_047324988.1

46. Iron (III) transport via ABC system (GTP) (periplasm)
   GTP [cytosol] + H2O [cytosol] + Fe3+ [periplasm] → Fe3+ [cytosol] + GDP [cytosol] + H+ [cytosol] + Phosphate [cytosol]
   Genes: WP_047324988.1

47. Enterochelin transport2 via ABC system periplasm
   ATP [cytosol] + Enterochelin [cytosol] + H2O [cytosol] → ADP [cytosol] + H+ [cytosol] + Phosphate [cytosol] + Enterochelin [periplasm]
   Genes: WP_003465590.1

48. L-fucose transport via proton symport (periplasm)
   L-Fucose [periplasm] + H+ [periplasm] ⇌ L-Fucose [cytosol] + H+ [cytosol]
   Genes: WP_047325419.1

49. Fumarate transport via proton symport (2 H) (periplasm)
   Fumarate [periplasm] + 2 H+ [periplasm] → Fumarate [cytosol] + 2 H+ [cytosol]
   Genes: WP_003477534.1

50. Sn-glycerol-3-phosphoethanolamine transport via ABC system (periplasm)
   ATP [cytosol] + H2O [cytosol] + Sn-Glycero-3-phosphoethanolamine [periplasm] → ADP [cytosol] + Sn-Glycero-3-phosphoethanolamine [cytosol] + H+ [cytosol] + Phosphate [cytosol]

51. Sn-glycerol-3-phosphoglycerol transport via ABC system (periplasm)
   ATP [cytosol] + H2O [cytosol] + Glycerophosphoglycerol [periplasm] → ADP [cytosol] + Glycerophosphoglycerol [cytosol] + H+ [cytosol] + Phosphate [cytosol]

52. D-galactose transport via ABC system (periplasm), EC 3.6.3.17
   ATP [cytosol] + H2O [cytosol] + D-Galactose [periplasm] → ADP [cytosol] + D-Galactose [cytosol] + H+ [cytosol] + Phosphate [cytosol]
   Genes: WP_047324673.1 and WP_047324674.1 and WP_047324675.1 and WP_047324676.1

53. D-galactose transport in via proton symport (periplasm)
   D-Galactose [periplasm] + H+ [periplasm] → D-Galactose [cytosol] + H+ [cytosol]
   Genes: WP_047325448.1

54. D-galacturonate transport via proton symport, reversible (periplasm)
   D-Galacturonate [periplasm] + H+ [periplasm] ⇌ D-Galacturonate [cytosol] + H+ [cytosol]
   Genes: WP_047324710.1

55. D-glucose transport in via proton symport (periplasm)
   D-Glucose [periplasm] + H+ [periplasm] → D-Glucose [cytosol] + H+ [cytosol]
   Genes: WP_003470167.1 or WP_047325448.1

56. D-glucuronate transport via proton symport, reversible (periplasm)
   D-Glucuronate [periplasm] + H+ [periplasm] ⇌ D-Glucuronate [cytosol] + H+ [cytosol]
   Genes: WP_003468749.1 or WP_047324710.1

57. L-glutamate transport via proton symport, reversible (periplasm)
   L-Glutamate [periplasm] + H+ [periplasm] ⇌ L-Glutamate [cytosol] + H+ [cytosol]
   Genes: WP_003477314.1

58. Glycerol transport via channel (periplasm)
   Glycerol [cytosol] ⇌ Glycerol [periplasm]
   Genes: none (spontaneous)

59. Glycine transport in via proton symport (periplasm)
   Glycine [periplasm] + H+ [periplasm] → Glycine [cytosol] + H+ [cytosol]
   Genes: WP_003465786.1

60. Glutathione export via ABC system (cytoplasm to periplasm)
   ATP [cytosol] + Reduced glutathione [cytosol] + H2O [cytosol] → ADP [cytosol] + H+ [cytosol] + Phosphate [cytosol] + Reduced glutathione [periplasm]
   Genes: WP_047324863.1 and WP_047324864.1

61. H2O transport via diffusion (periplasm)
   H2O [periplasm] ⇌ H2O [cytosol]
   Genes: none (spontaneous)

62. Hexanoate transport via proton symport, reversible (periplasm)
   H+ [periplasm] + Hexanoate (n-C6:0) [periplasm] ⇌ H+ [cytosol] + Hexanoate (n-C6:0) [cytosol]

63. ICITt kt
   H+ [periplasm] + Isocitrate [periplasm] ⇌ H+ [cytosol] + Isocitrate [cytosol]
   Genes: WP_003465240.1

64. Na+/myo-inositol symporter (periplasm)
   Myo-Inositol [periplasm] + Sodium [periplasm] → Myo-Inositol [cytosol] + Sodium [cytosol]
   Genes: WP_003469553.1

65. KDO(2)-lipid IV A transport via ABC system (periplasm)
   ATP [cytosol] + H2O [cytosol] + KDO(2)-lipid IV(A) [cytosol] → ADP [cytosol] + H+ [cytosol] + Phosphate [cytosol] + KDO(2)-lipid IV(A) [periplasm]
   Genes: WP_003468030.1 or WP_003472789.1

66. Malate transport via proton symport (2 H) (periplasm)
   2 H+ [periplasm] + L-Malate [periplasm] → 2 H+ [cytosol] + L-Malate [cytosol]
   Genes: WP_003477534.1

67. Melibiose transport in via symport (periplasm)
   H+ [periplasm] + Melibiose [periplasm] → H+ [cytosol] + Melibiose [cytosol]

68. Methanol reversible transport via diffusion (periplasm)
   Methanol [periplasm] ⇌ Methanol [cytosol]
   Genes: none (spontaneous)

69. S-methylmethionine permease (periplasm)
   H+ [periplasm] + S-Methyl-L-methionine [periplasm] → H+ [cytosol] + S-Methyl-L-methionine [cytosol]
   Genes: WP_047324714.1

70. Oxaloacetate transport via proton symport 2 H  periplasm
   2 H+ [periplasm] + Oxaloacetate [periplasm] → 2 H+ [cytosol] + Oxaloacetate [cytosol]
   Genes: WP_003477534.1

71. Orotate transport via proton symport (2 H) (periplasm)
   2 H+ [periplasm] + Orotate [periplasm] → 2 H+ [cytosol] + Orotate [cytosol]
   Genes: WP_003477534.1

72. Oxalate:Formate antiporter (periplasm)
   Formate [cytosol] + Oxalate [periplasm] ⇌ Oxalate [cytosol] + Formate [periplasm]

73. Phosphatidate transport via ABC system (n-C12:0, periplasm)
   ATP [cytosol] + H2O [cytosol] + 1,2-didodecanoyl-sn-glycerol 3-phosphate [cytosol] → ADP [cytosol] + H+ [cytosol] + Phosphate [cytosol] + 1,2-didodecanoyl-sn-glycerol 3-phosphate [periplasm]
   Genes: WP_003468030.1 or WP_003472789.1

74. Phosphatidate transport via ABC system (n-C14:0, periplasm)
   ATP [cytosol] + H2O [cytosol] + 1,2-ditetradecanoyl-sn-glycerol 3-phosphate [cytosol] → ADP [cytosol] + H+ [cytosol] + Phosphate [cytosol] + 1,2-ditetradecanoyl-sn-glycerol 3-phosphate [periplasm]
   Genes: WP_003468030.1 or WP_003472789.1

75. Phosphatidate transport via ABC system (n-C14:1, periplasm)
   ATP [cytosol] + H2O [cytosol] + 1,2-ditetradec-7-enoyl-sn-glycerol 3-phosphate [cytosol] → ADP [cytosol] + H+ [cytosol] + Phosphate [cytosol] + 1,2-ditetradec-7-enoyl-sn-glycerol 3-phosphate [periplasm]
   Genes: WP_003468030.1 or WP_003472789.1

76. Phosphatidate transport via ABC system (n-C16:0, periplasm)
   ATP [cytosol] + H2O [cytosol] + 1,2-dihexadecanoyl-sn-glycerol 3-phosphate [cytosol] → ADP [cytosol] + H+ [cytosol] + Phosphate [cytosol] + 1,2-dihexadecanoyl-sn-glycerol 3-phosphate [periplasm]
   Genes: WP_003468030.1 or WP_003472789.1

77. Phosphatidate transport via ABC system (n-C16:1, periplasm)
   ATP [cytosol] + H2O [cytosol] + 1,2-dihexadec-9-enoyl-sn-glycerol 3-phosphate [cytosol] → ADP [cytosol] + H+ [cytosol] + Phosphate [cytosol] + 1,2-dihexadec-9-enoyl-sn-glycerol 3-phosphate [periplasm]
   Genes: WP_003468030.1 or WP_003472789.1

78. Phosphatidate transport via ABC system (n-C18:0, periplasm)
   ATP [cytosol] + H2O [cytosol] + 1,2-dioctadecanoyl-sn-glycerol 3-phosphate [cytosol] → ADP [cytosol] + H+ [cytosol] + Phosphate [cytosol] + 1,2-dioctadecanoyl-sn-glycerol 3-phosphate [periplasm]
   Genes: WP_003468030.1 or WP_003472789.1

79. Phosphatidate transport via ABC system (n-C18:1, periplasm)
   ATP [cytosol] + H2O [cytosol] + 1,2-dioctadec-11-enoyl-sn-glycerol 3-phosphate [cytosol] → ADP [cytosol] + H+ [cytosol] + Phosphate [cytosol] + 1,2-dioctadec-11-enoyl-sn-glycerol 3-phosphate [periplasm]
   Genes: WP_003468030.1 or WP_003472789.1

80. Phenylacetic acid transport via sodium symport MSF
   Sodium [periplasm] + Phenylacetic acid [periplasm] ⇌ Sodium [cytosol] + Phenylacetic acid [cytosol]

81. Phosphatidylethanolamine transport via ABC system (n-C12:0, periplasm)
   ATP [cytosol] + H2O [cytosol] + Phosphatidylethanolamine (didodecanoyl, n-C12:0) [cytosol] → ADP [cytosol] + H+ [cytosol] + Phosphate [cytosol] + Phosphatidylethanolamine (didodecanoyl, n-C12:0) [periplasm]
   Genes: WP_003468030.1 or WP_003472789.1 or WP_038237424.1

82. Phosphatidylethanolamine transport via ABC system (n-C14:0, periplasm)
   ATP [cytosol] + H2O [cytosol] + Phosphatidylethanolamine (ditetradecanoyl, n-C14:0) [cytosol] → ADP [cytosol] + H+ [cytosol] + Phosphate [cytosol] + Phosphatidylethanolamine (ditetradecanoyl, n-C14:0) [periplasm]
   Genes: WP_003468030.1 or WP_003472789.1

83. Phosphatidylethanolamine transport via ABC system (n-C14:1, periplasm)
   ATP [cytosol] + H2O [cytosol] + Phosphatidylethanolamine (ditetradec-7-enoyl, n-C14:1) [cytosol] → ADP [cytosol] + H+ [cytosol] + Phosphate [cytosol] + Phosphatidylethanolamine (ditetradec-7-enoyl, n-C14:1) [periplasm]
   Genes: WP_003468030.1 or WP_003472789.1

84. Phosphatidylethanolamine transport via ABC system (n-C16:0, periplasm)
   ATP [cytosol] + H2O [cytosol] + Phosphatidylethanolamine (dihexadecanoyl, n-C16:0) [cytosol] → ADP [cytosol] + H+ [cytosol] + Phosphate [cytosol] + Phosphatidylethanolamine (dihexadecanoyl, n-C16:0) [periplasm]
   Genes: WP_003468030.1 or WP_003472789.1 or WP_038237424.1

85. Phosphatidylethanolamine transport via ABC system (n-C16:1, periplasm)
   ATP [cytosol] + H2O [cytosol] + Phosphatidylethanolamine (dihexadec-9enoyl, n-C16:1) [cytosol] → ADP [cytosol] + H+ [cytosol] + Phosphate [cytosol] + Phosphatidylethanolamine (dihexadec-9enoyl, n-C16:1) [periplasm]
   Genes: WP_003468030.1 or WP_003472789.1 or WP_038237424.1

86. Phosphatidylethanolamine transport via ABC system (n-C18:0, periplasm)
   ATP [cytosol] + H2O [cytosol] + Phosphatidylethanolamine (dioctadecanoyl, n-C18:0) [cytosol] → ADP [cytosol] + H+ [cytosol] + Phosphate [cytosol] + Phosphatidylethanolamine (dioctadecanoyl, n-C18:0) [periplasm]
   Genes: WP_003468030.1 or WP_003472789.1 or WP_038237424.1

87. Phosphatidylethanolamine transport via ABC system (n-C18:1, periplasm)
   ATP [cytosol] + H2O [cytosol] + Phosphatidylethanolamine (dioctadec-11-enoyl, n-C18:1) [cytosol] → ADP [cytosol] + H+ [cytosol] + Phosphate [cytosol] + Phosphatidylethanolamine (dioctadec-11-enoyl, n-C18:1) [periplasm]
   Genes: WP_003468030.1 or WP_003472789.1 or WP_038237424.1

88. Phosphatidylglycerol transport via ABC system (n-C12:0, periplasm)
   ATP [cytosol] + H2O [cytosol] + Phosphatidylglycerol (didodecanoyl, n-C12:0) [cytosol] → ADP [cytosol] + H+ [cytosol] + Phosphate [cytosol] + Phosphatidylglycerol (didodecanoyl, n-C12:0) [periplasm]
   Genes: WP_003468030.1 or WP_003472789.1

89. Phosphatidylglycerol transport via ABC system (n-C14:0, periplasm)
   ATP [cytosol] + H2O [cytosol] + Phosphatidylglycerol (ditetradecanoyl, n-C14:0) [cytosol] → ADP [cytosol] + H+ [cytosol] + Phosphate [cytosol] + Phosphatidylglycerol (ditetradecanoyl, n-C14:0) [periplasm]
   Genes: WP_003468030.1 or WP_003472789.1

90. Phosphatidylglycerol transport via ABC system (n-C14:1, periplasm)
   ATP [cytosol] + H2O [cytosol] + Phosphatidylglycerol (ditetradec-7-enoyl, n-C14:1) [cytosol] → ADP [cytosol] + H+ [cytosol] + Phosphate [cytosol] + Phosphatidylglycerol (ditetradec-7-enoyl, n-C14:1) [periplasm]
   Genes: WP_003468030.1 or WP_003472789.1

91. Phosphatidylglycerol transport via ABC system (n-C16:0, periplasm)
   ATP [cytosol] + H2O [cytosol] + Phosphatidylglycerol (dihexadecanoyl, n-C16:0) [cytosol] → ADP [cytosol] + H+ [cytosol] + Phosphate [cytosol] + Phosphatidylglycerol (dihexadecanoyl, n-C16:0) [periplasm]
   Genes: WP_003468030.1 or WP_003472789.1

92. Phosphatidylglycerol transport via ABC system (n-C16:1, periplasm)
   ATP [cytosol] + H2O [cytosol] + Phosphatidylglycerol (dihexadec-9-enoyl, n-C16:1) [cytosol] → ADP [cytosol] + H+ [cytosol] + Phosphate [cytosol] + Phosphatidylglycerol (dihexadec-9-enoyl, n-C16:1) [periplasm]
   Genes: WP_003468030.1 or WP_003472789.1

93. Phosphatidylglycerol transport via ABC system (n-C18:0, periplasm)
   ATP [cytosol] + H2O [cytosol] + Phosphatidylglycerol (dioctadecanoyl, n-C18:0) [cytosol] → ADP [cytosol] + H+ [cytosol] + Phosphate [cytosol] + Phosphatidylglycerol (dioctadecanoyl, n-C18:0) [periplasm]
   Genes: WP_003468030.1 or WP_003472789.1

94. Phosphatidylglycerol transport via ABC system (n-C18:1, periplasm)
   ATP [cytosol] + H2O [cytosol] + Phosphatidylglycerol (dioctadec-11-enoyl, n-C18:1) [cytosol] → ADP [cytosol] + H+ [cytosol] + Phosphate [cytosol] + Phosphatidylglycerol (dioctadec-11-enoyl, n-C18:1) [periplasm]
   Genes: WP_003468030.1 or WP_003472789.1

95. Phosphatidylglycerophosphate transport via ABC system (n-C12:0, periplasm)
   ATP [cytosol] + H2O [cytosol] + Phosphatidylglycerophosphate (didodecanoyl, n-C12:0) [cytosol] → ADP [cytosol] + H+ [cytosol] + Phosphate [cytosol] + Phosphatidylglycerophosphate (didodecanoyl, n-C12:0) [periplasm]
   Genes: WP_003468030.1 or WP_003472789.1 or WP_038237424.1

96. Phosphatidylglycerophosphate transport via ABC system (n-C14:0, periplasm)
   ATP [cytosol] + H2O [cytosol] + Phosphatidylglycerophosphate (ditetradecanoyl, n-C14:0) [cytosol] → ADP [cytosol] + H+ [cytosol] + Phosphate [cytosol] + Phosphatidylglycerophosphate (ditetradecanoyl, n-C14:0) [periplasm]
   Genes: WP_003468030.1 or WP_003472789.1

97. Phosphatidylglycerophosphate transport via ABC system (n-C14:1, periplasm)
   ATP [cytosol] + H2O [cytosol] + Phosphatidylglycerophosphate (ditetradec-7-enoyl, n-C14:1) [cytosol] → ADP [cytosol] + H+ [cytosol] + Phosphate [cytosol] + Phosphatidylglycerophosphate (ditetradec-7-enoyl, n-C14:1) [periplasm]
   Genes: WP_003468030.1 or WP_003472789.1

98. Phosphatidylglycerophosphate transport via ABC system (n-C16:0, periplasm)
   ATP [cytosol] + H2O [cytosol] + Phosphatidylglycerophosphate (dihexadecanoyl, n-C16:0) [cytosol] → ADP [cytosol] + H+ [cytosol] + Phosphate [cytosol] + Phosphatidylglycerophosphate (dihexadecanoyl, n-C16:0) [periplasm]
   Genes: WP_003468030.1 or WP_003472789.1 or WP_038237424.1

99. Phosphatidylglycerophosphate transport via ABC system (n-C16:1, periplasm)
   ATP [cytosol] + H2O [cytosol] + Phosphatidylglycerophosphate (dihexadec-9-enoyl, n-C16:1) [cytosol] → ADP [cytosol] + H+ [cytosol] + Phosphate [cytosol] + Phosphatidylglycerophosphate (dihexadec-9-enoyl, n-C16:1) [periplasm]
   Genes: WP_003468030.1 or WP_003472789.1 or WP_038237424.1

100. Phosphatidylglycerophosphate transport via ABC system (n-C18:0, periplasm)
   ATP [cytosol] + H2O [cytosol] + Phosphatidylglycerophosphate (dioctadecanoyl, n-C18:0) [cytosol] → ADP [cytosol] + H+ [cytosol] + Phosphate [cytosol] + Phosphatidylglycerophosphate (dioctadecanoyl, n-C18:0) [periplasm]
   Genes: WP_003468030.1 or WP_003472789.1 or WP_038237424.1

101. Phosphatidylglycerophosphate transport via ABC system (n-C18:1, periplasm)
   ATP [cytosol] + H2O [cytosol] + Phosphatidylglycerophosphate (dioctadec-11-enoyl, n-C18:1) [cytosol] → ADP [cytosol] + H+ [cytosol] + Phosphate [cytosol] + Phosphatidylglycerophosphate (dioctadec-11-enoyl, n-C18:1) [periplasm]
   Genes: WP_003468030.1 or WP_003472789.1 or WP_038237424.1

102. Inorganic diphosphatase (one proton translocation) (periplasm), EC 3.6.1.1
   H2O [cytosol] + Diphosphate [cytosol] → 2 Phosphate [cytosol] + H+ [periplasm]
   Genes: WP_047325239.1

103. Na+/Propionate symporter (periplasm)
   Sodium [periplasm] + Propionate (n-C3:0) [periplasm] → Sodium [cytosol] + Propionate (n-C3:0) [cytosol]

104. L-proline reversible transport via proton symport (periplasm)
   H+ [periplasm] + L-Proline [periplasm] ⇌ H+ [cytosol] + L-Proline [cytosol]
   Genes: WP_003466988.1

105. Putrescine transport via ABC system (periplasm), EC 3.6.3.31
   ATP [cytosol] + H2O [cytosol] + Putrescine [periplasm] → ADP [cytosol] + H+ [cytosol] + Phosphate [cytosol] + Putrescine [cytosol]
   Genes: (WP_003471204.1 and WP_003471206.1 and WP_003471208.1 and WP_003471219.1) or (WP_003471204.1 and WP_003471206.1 and WP_003471208.1 and WP_047325036.1) or (WP_003471204.1 and WP_003471206.1 and WP_038239617.1 and WP_047325036.1)

106. D-ribose transport via ABC system (periplasm), EC 3.6.3.17
   ATP [cytosol] + H2O [cytosol] + D-Ribose [periplasm] → ADP [cytosol] + H+ [cytosol] + Phosphate [cytosol] + D-Ribose [cytosol]
   Genes: (WP_047324673.1 and WP_047324674.1 and WP_047324675.1) or (WP_047324673.1 and WP_047324674.1 and WP_047324675.1 and WP_047324676.1)

107. Salmochelin S4 transport via ABC system periplasm
   ATP [cytosol] + H2O [cytosol] + Salmochelin-S4 [cytosol] → ADP [cytosol] + H+ [cytosol] + Phosphate [cytosol] + Salmochelin-S4 [periplasm]
   Genes: WP_003465590.1

108. Shikimate transport in via proton symport (periplasm)
   H+ [periplasm] + Shikimate [periplasm] → H+ [cytosol] + Shikimate [cytosol]
   Genes: WP_003466988.1 or WP_003471230.1

109. Sulfite transport via ABC system (periplasm)
   ATP [cytosol] + H2O [cytosol] + Sulfite [periplasm] → ADP [cytosol] + H+ [cytosol] + Phosphate [cytosol] + Sulfite [cytosol]
   Genes: WP_038238777.1 and WP_047324587.1 and WP_047324588.1 and WP_047324589.1

110. D Tartrate facilitated transport periplasm
   D-tartrate [periplasm] ⇌ D-tartrate [cytosol]

111. UHBZ1t LPAREN pp RPAREN
   H+ [periplasm] + 4-Hydroxybenzoate [periplasm] ⇌ 4-Hydroxybenzoate [cytosol] + H+ [cytosol]

112. Vanillateproton symport transport
   H+ [periplasm] + Vanillate [periplasm] ⇌ H+ [cytosol] + Vanillate [cytosol]
   Genes: WP_047324445.1

113. Vanillinproton symport transport
   H+ [periplasm] + Vanillin [periplasm] ⇌ H+ [cytosol] + Vanillin [cytosol]
   Genes: WP_047324445.1

114. D-carnitine outward transport (H+ antiport)
   D-Carnitine [periplasm] + H+ [periplasm] ⇌ D-Carnitine [cytosol] + H+ [cytosol]
   Genes: WP_003466988.1

115. L-carnitine/D-carnitine antiporter (periplasm)
   D-Carnitine [cytosol] + L-Carnitine [periplasm] → L-Carnitine [cytosol] + D-Carnitine [periplasm]

116. D-arabinose transport via proton symport (periplasm)
   H+ [periplasm] + D Arabinose [periplasm] → H+ [cytosol] + D Arabinose [cytosol]
   Genes: WP_038236895.1

117. D-arabinose transport via proton antiport (periplasm)
   H+ [periplasm] + D Arabinose [cytosol] → H+ [cytosol] + D Arabinose [periplasm]
   Genes: WP_047325595.1

118. Indole transport via proton symport, irreversible (periplasm)
   H+ [cytosol] + Indole [cytosol] → H+ [periplasm] + Indole [periplasm]
   Genes: WP_003472074.1 or WP_047324446.1 or (WP_003472074.1 and WP_047324447.1) or (WP_047324446.1 and WP_047324823.1) or (WP_003472074.1 and WP_003477511.1 and WP_047324823.1) or (WP_003477511.1 and WP_047324446.1 and WP_047324823.1)

119. Indole transport via proton symport, reversible (periplasm)
   H+ [periplasm] + Indole [periplasm] ⇌ H+ [cytosol] + Indole [cytosol]

120. Succinate transport via proton symport (2 H) (periplasm)
   2 H+ [periplasm] + Succinate [periplasm] → 2 H+ [cytosol] + Succinate [cytosol]
   Genes: WP_003477534.1

121. Succinate transport out via proton antiport (periplasm)
   Succinate [cytosol] + H+ [periplasm] → H+ [cytosol] + Succinate [periplasm]

Genes: WP_047324386.1, WP_047325274.1, WP_038237325.1, WP_003477534.1, WP_003465786.1, WP_004425821.1, WP_003471295.1, WP_003477314.1, WP_003465240.1, WP_003466988.1, WP_038238777.1, WP_047324587.1, WP_047324588.1, WP_047324589.1, WP_047324863.1, WP_047324864.1, WP_038236895.1, WP_047325595.1, WP_003468749.1, WP_003468117.1, WP_047324988.1, WP_003465590.1, WP_047325419.1, WP_047324673.1, WP_047324674.1, WP_047324675.1, WP_047324676.1, WP_047325448.1, WP_047324710.1, WP_003470167.1, WP_003472074.1, WP_047324446.1, WP_047324447.1, WP_047324823.1, WP_003477511.1, WP_003469553.1, WP_003468030.1, WP_003472789.1, WP_047324714.1, WP_038237424.1, WP_047325239.1, WP_003471204.1, WP_003471206.1, WP_003471208.1, WP_003471219.1, WP_047325036.1, WP_038239617.1, WP_003471230.1, WP_047324445.1

Subsystem: Transport, Inner Membrane